# Cd226
Organism: Mus musculus (translated from human by orthology)
Identifier: Q8K4F0
Protein name: CD226 antigen

Regulation collected from pathway and interaction resources:
1. Fyn (Tyrosine-protein kinase Fyn) acts on Cd226 [HPRD, PhosphoPoint, PhosphoSite, REACH, SPIKE, Sparser, iPTMnet; PMID 10591186, 12847109, 15684041, 32265229, 21750737, 32774149, 33670993, 16713569]
2. Nectin2 (Nectin-2) activates Cd226 [Baccin2019, CellChatDB, CellPhoneDB, HINT, HPRD, ICELLNET, KEGG, Lit-BM-17, SIGNOR, UniProt, Wang, connectomeDB2020; PMID 12913096, 21982860, 15536144, 27192565, 15039383, 15607800]
3. Itgb2 activates Cd226 [HPRD, Wang; PMID 10591186]
4. Mcam (Cell surface glycoprotein MUC18) acts on Cd226 [Cellinker; PMID 32589946]
5. Prkca acts on Cd226 [PhosphoNetworks, PhosphoSite, iPTMnet, phosphoELM; PMID 9712030]
6. Signalling regulators without a cited paper, each activates Cd226: Itgal [Wang]
7. Ar (Androgen receptor) regulates transcription of Cd226 [HTRIdb; PMID 20610535]
8. Foxp3 (Forkhead box protein P3) regulates transcription of Cd226 [HTRIdb; PMID 20554955]
9. Phosphorylation at Tyr319 by Fyn [PhosphoSite, REACH, Sparser; PMID 21750737, 32774149, 33670993]
10. Phosphorylation at Ser326 by Prkca [KEA, PhosphoNetworks, PhosphoSite, phosphoELM; PMID 9712030]
11. Binding partners, no direction known: Cd226 [HINT, IntAct; PMID 25465800, 30591568, 31253644]